One subsystem of Gemmobacter-aquarius (paromita98/RECONSTRUCTION-OF-GENOME-SCALE-METABOLIC-MODEL), a genome-scale metabolic model of Paragemmobacter aquarius: 6 reactions and 7 genes.

1. D-galacturonate:NAD+ 1-oxidoreductase, EC 1.1.1.203, 1.2.1.35
   H2O + NAD + D-Galacturonate <=> 2 H+ + NADH + D-Mucic acid  (cytosol)

2. D-galacturonate:NAD+ 1-oxidoreductase, EC 1.1.1.203, 1.2.1.35
   H2O + NAD + galacturonate <=> 2 H+ + NADH + D-Mucic acid  (cytosol)

3. 5-Dehydro-4-deoxy-D-glucarate hydro-lyase (decarboxylating), EC 4.2.1.41
   H+ + 5-Dehydro-4-deoxy-D-glucarate => H2O + CO2 + 2,5-Dioxopentanoate  (cytosol)

4. 2,5-dioxopentanoate:NADP+ 5-oxidoreductase, EC 1.2.1.3, 1.1.1.70
   H2O + NADP + 2,5-Dioxopentanoate <=> 2 H+ + 2-Oxoglutarate + NADPH  (cytosol)
   Genes: NZ_CP028918_1_1433937_1432510 or NZ_CP028918_1_2025746_2024340 or NZ_CP028918_1_2453736_2452306 or NZ_CP028918_1_3376323_3377738 or NZ_CP028918_1_498098_499525 or NZ_CP028918_1_542245_540866 or NZ_CP028918_1_722600_724018

5. D-glucuronate:NAD+ 1-oxidoreductase, EC 1.1.1.203, 1.2.1.35
   H2O + NAD + Glucuronate <=> 2 H+ + NADH + Glucarate  (cytosol)

6. D-glucuronate:NAD+ 1-oxidoreductase, EC 1.1.1.203, 1.2.1.35
   H2O + NAD + beta-D-Glucuronic acid <=> 2 H+ + NADH + Glucarate  (cytosol)

Genes: NZ_CP028918_1_1433937_1432510, NZ_CP028918_1_2025746_2024340, NZ_CP028918_1_2453736_2452306, NZ_CP028918_1_3376323_3377738, NZ_CP028918_1_498098_499525, NZ_CP028918_1_542245_540866, NZ_CP028918_1_722600_724018

Subsystem: D-glucuronate degradation II